# Propanoate metabolism - Mycolicibacterium flavescens
KEGG pathway mflv00640
Organism: Mycolicibacterium flavescens (Prokaryotes > Bacteria > Actinomycetota > Mycolicibacterium)
Derived from the reference map by orthology, which does not show that the pathway is active here.
Class: Metabolism > Carbohydrate metabolism

Propanoyl-CoA metabolism, propanoyl-CoA => succinyl-CoA (module M00741, complete in this genome):
Step 1: Propanoyl-CoA => (S)-Methylmalonyl-CoA. ATP + Propanoyl-CoA + HCO3- <=> ADP + Orthophosphate + (S)-Methylmalonyl-CoA (R01859, EC 6.4.1.3). Catalysed by acetyl-CoA/propionyl-CoA/long-chain acyl-CoA carboxylase, biotin carboxylase, biotin carboxyl carrier protein: accC (NCTC10271_03883); acetyl-CoA/propionyl-CoA carboxylase carboxyl transferase subunit: accD5_2 (NCTC10271_01897); propionyl-CoA/long-chain acyl-CoA carboxylase carboxyl transferase subunit: accD5_3 (NCTC10271_03878); acyl-CoA carboxylase epsilon subunit: NCTC10271_03879.
Step 2: (S)-Methylmalonyl-CoA <=> (R)-Methylmalonyl-CoA. (R)-Methylmalonyl-CoA <=> (S)-Methylmalonyl-CoA (R02765, EC 5.1.99.1). Catalysed by methylmalonyl-CoA/ethylmalonyl-CoA epimerase: NCTC10271_01396.
Step 3: (R)-Methylmalonyl-CoA <=> Succinyl-CoA (R00833, EC 5.4.99.2). Catalysed by methylmalonyl-CoA mutase: mutB (NCTC10271_02810), mutA (NCTC10271_02811); methylmalonyl-CoA mutase, N-terminal domain: scpA_1 (NCTC10271_01452); methylmalonyl-CoA mutase, C-terminal domain: scpA_2 (NCTC10271_01453).

Further reactions:
Propanoyl-CoA <=> Propenoyl-CoA. Propanoyl-CoA + Oxygen <=> Propenoyl-CoA + Hydrogen peroxide (R12356, EC 1.3.3.6). Catalysed by acyl-CoA oxidase: NCTC10271_01800.
Propenoyl-CoA <=> 3-Hydroxypropionyl-CoA. 3-Hydroxypropionyl-CoA <=> Propenoyl-CoA + H2O (R03045, EC 4.2.1.17). Catalysed by enoyl-CoA hydratase: echA8_3 (NCTC10271_01064), NCTC10271_01643, echA8_11 (NCTC10271_02830), NCTC10271_03471; 3-hydroxyacyl-CoA dehydrogenase / enoyl-CoA hydratase / 3-hydroxybutyryl-CoA epimerase: fadJ (NCTC10271_00702).
3-Oxopropanoate => Acetyl-CoA. 3-Oxopropanoate + CoA + NAD+ <=> Acetyl-CoA + CO2 + NADH + H+ (R00705, EC 1.2.1.18, 1.2.1.27). Catalysed by malonate-semialdehyde dehydrogenase (acetylating) / methylmalonate-semialdehyde dehydrogenase: mmsA (NCTC10271_04056).
3-Oxopropanoate => Acetyl-CoA. 3-Oxopropanoate + CoA + NADP+ <=> Acetyl-CoA + CO2 + NADPH + H+ (R00706, EC 1.2.1.18). Catalysed by malonate-semialdehyde dehydrogenase (acetylating) / methylmalonate-semialdehyde dehydrogenase: mmsA.
Propanoyl-CoA <=> Propionyladenylate. Propionyladenylate + CoA <=> AMP + Propanoyl-CoA (R00926, EC 6.2.1.1, 6.2.1.17). Catalysed by acetyl-CoA synthetase: acs (NCTC10271_00372); propionyl-CoA synthetase: acsA_2 (NCTC10271_01004).
Propionyladenylate <=> Propanoate. ATP + Propanoate <=> Diphosphate + Propionyladenylate (R01354, EC 6.2.1.1, 6.2.1.17). Catalysed by acetyl-CoA synthetase: acs; propionyl-CoA synthetase: acsA_2.
Propanoyl phosphate <=> Propanoyl-CoA. Propanoyl-CoA + Orthophosphate <=> Propanoyl phosphate + CoA (R00921, EC 2.3.1.8). Catalysed by phosphate acetyltransferase: pta (NCTC10271_04604).
Thiamin diphosphate + 2-Oxobutanoate => 2-(alpha-Hydroxypropyl)thiamine diphosphate. 2-Oxobutanoate + Thiamin diphosphate <=> 2-(alpha-Hydroxypropyl)thiamine diphosphate + CO2 (R10996, EC 1.2.4.4). Catalysed by 2-oxoisovalerate dehydrogenase E1 component subunit alpha: pdhA (NCTC10271_01639); 2-oxoisovalerate dehydrogenase E1 component subunit beta: NCTC10271_01640.
2-(alpha-Hydroxypropyl)thiamine diphosphate + Enzyme N6-(lipoyl)lysine <=> Enzyme N6-(S-propyldihydrolipoyl)lysine + Thiamin diphosphate (R10997, EC 1.2.4.4). Catalysed by 2-oxoisovalerate dehydrogenase E1 component subunit alpha: pdhA; 2-oxoisovalerate dehydrogenase E1 component subunit beta: NCTC10271_01640.
Enzyme N6-(S-propyldihydrolipoyl)lysine => Enzyme N6-(dihydrolipoyl)lysine + Propanoyl-CoA. Propanoyl-CoA + Enzyme N6-(dihydrolipoyl)lysine <=> CoA + Enzyme N6-(S-propyldihydrolipoyl)lysine (R10998, EC 2.3.1.168). Catalysed by 2-oxoisovalerate dehydrogenase E2 component (dihydrolipoyl transacylase): bkdB (NCTC10271_01641).
Enzyme N6-(dihydrolipoyl)lysine => Enzyme N6-(lipoyl)lysine. Enzyme N6-(dihydrolipoyl)lysine + NAD+ <=> Enzyme N6-(lipoyl)lysine + NADH + H+ (R07618, EC 1.8.1.4). Catalysed by dihydrolipoyl dehydrogenase: lpd (NCTC10271_04514).
Propanoate <=> Propanoyl phosphate. ATP + Propanoate <=> ADP + Propanoyl phosphate (R01353, EC 2.7.2.1). Catalysed by acetate kinase: ackA (NCTC10271_04603).
Propenoyl-CoA => Propanoyl-CoA. Propanoyl-CoA + NADP+ <=> Propenoyl-CoA + NADPH + H+ (R00919, EC 1.3.1.-). Catalysed by acrylyl-CoA reductase (NADPH): yhdH (NCTC10271_03726).
beta-Alanine <=> 3-Oxopropanoate. beta-Alanine + 2-Oxoglutarate <=> 3-Oxopropanoate + L-Glutamate (R00908, EC 2.6.1.19). Catalysed by 4-aminobutyrate aminotransferase: puuE (NCTC10271_00280).
Acetyl-CoA => Malonyl-CoA. ATP + Acetyl-CoA + HCO3- <=> ADP + Orthophosphate + Malonyl-CoA (R00742, EC 6.4.1.2). Catalysed by acetyl-CoA carboxylase biotin carboxyl carrier protein: NCTC10271_03809; acetyl-CoA/propionyl-CoA/long-chain acyl-CoA carboxylase, biotin carboxylase, biotin carboxyl carrier protein: accC; acetyl-CoA/propionyl-CoA carboxylase carboxyl transferase subunit: accD5_2.
(S)-Methylmalonate semialdehyde => Propanoyl-CoA. (S)-Methylmalonate semialdehyde + CoA + NAD+ <=> Propanoyl-CoA + CO2 + NADH + H+ (R00935, EC 1.2.1.27). Catalysed by malonate-semialdehyde dehydrogenase (acetylating) / methylmalonate-semialdehyde dehydrogenase: mmsA.
Succinate <=> Succinyl-CoA. ATP + Succinate + CoA <=> ADP + Orthophosphate + Succinyl-CoA (R00405, EC 6.2.1.5). Catalysed by succinyl-CoA synthetase alpha subunit: sucD (NCTC10271_00894); succinyl-CoA synthetase beta subunit: sucC (NCTC10271_00893).
2-Hydroxybutanoic acid <=> 2-Oxobutanoate. 2-Hydroxybutanoic acid + NAD+ <=> 2-Oxobutanoate + NADH + H+ (R01000, EC 1.1.1.27). Catalysed by L-lactate dehydrogenase: ldh2 (NCTC10271_04326).

Compounds on the reference map, across all species:
Acetyl-CoA; Succinate; Thiamin diphosphate; Malonyl-CoA; Succinyl-CoA; beta-Alanine; Propanoyl-CoA; 2-Oxobutanoate; Glycerone phosphate; Propanoate; (S)-Lactate; 3-Oxopropanoate; (S)-Lactaldehyde; Propanal; Acrylic acid; Methylglyoxal; Propane-1,2-diol; (S)-Methylmalonyl-CoA; Propynoate; Lactoyl-CoA; Propenoyl-CoA; 3-Hydroxypropanoate; (R)-Methylmalonyl-CoA; Methylmalonate; 2-Methylcitrate; beta-Alanyl-CoA; Propanoyl phosphate; (Z)-But-2-ene-1,2,3-tricarboxylate; (2S,3R)-3-Hydroxybutane-1,2,3-tricarboxylate; Hydroxyacetone; 3-Hydroxypropionyl-CoA; Propane-1-ol; Propionyladenylate; 2-Hydroxybutanoic acid; 3-Oxopropionyl-CoA; (S)-Methylmalonate semialdehyde; Enzyme N6-(lipoyl)lysine; Enzyme N6-(dihydrolipoyl)lysine; 2-(alpha-Hydroxypropyl)thiamine diphosphate; Enzyme N6-(S-propyldihydrolipoyl)lysine; 2-Methyl-trans-aconitate

Modules complete in this genome:
Propanoyl-CoA metabolism, propanoyl-CoA => succinyl-CoA (M00741)

Related pathways:
Glycolysis / Gluconeogenesis; Citrate cycle (TCA cycle); Glycine, serine and threonine metabolism; Cysteine and methionine metabolism; Valine, leucine and isoleucine degradation; beta-Alanine metabolism; Pyruvate metabolism; C5-Branched dibasic acid metabolism; Pantothenate and CoA biosynthesis
